EMBL GEMs Legionella feeleii WO 44C: Membrane Lipid Metabolism
Organism: Legionella feeleii WO 44C
54 reactions and 25 genes.
The model file names no subsystems; reactions are grouped by the subsystem or pathway that their identifiers have in BiGG, VMH, KEGG or MetaCyc, so a group may be only a fragment of its pathway.

reaction | equation | compartment | EC | gene rule | PMID
Acyl-CoA dehydrogenase (butanoyl-CoA) | Butanoyl-CoA + FAD <-> Crotonoyl-CoA + FADH2 | cytosol | 1.3.99.3 | WP_058443594.1 or WP_058444413.1 | -
3-hydroxyacyl-CoA dehydratase (3-hydroxybutanoyl-CoA) | (S)-3-Hydroxybutanoyl-CoA <-> Crotonoyl-CoA + H2O | cytosol | 4.2.1.55 | WP_058443595.1 or WP_058447844.1 | -
Acyl-CoA dehydrogenase (hexanoyl-CoA) | FAD + Hexanoyl-CoA (n-C6:0CoA) <-> FADH2 + Trans-Hex-2-enoyl-CoA | cytosol | 1.3.99.3 | WP_058443594.1 or WP_058444413.1 | -
3-hydroxyacyl-CoA dehydratase (3-hydroxyhexanoyl-CoA) | (S)-3-Hydroxyhexanoyl-CoA <-> H2O + Trans-Hex-2-enoyl-CoA | cytosol | 4.2.1.74 | WP_058443595.1 or WP_058447844.1 | -
Acyl-CoA dehydrogenase (octanoyl-CoA) | FAD + Octanoyl-CoA (n-C8:0CoA) <-> FADH2 + Trans-Oct-2-enoyl-CoA | cytosol | 1.3.99.3 | WP_058444413.1 | -
3-hydroxyacyl-CoA dehydratase (3-hydroxyoctanoyl-CoA) | (S)-3-Hydroxyoctanoyl-CoA <-> H2O + Trans-Oct-2-enoyl-CoA | cytosol | 4.2.1.74 | WP_058443595.1 or WP_058447844.1 | -
Acyl-CoA dehydrogenase (dodecanoyl-CoA) | Dodecanoyl-CoA (n-C12:0CoA) + FAD -> Trans-Dodec-2-enoyl-CoA + FADH2 | cytosol | 1.3.99.3 | WP_058444413.1 | -
3-hydroxyacyl-CoA dehydratase (3-hydroxydodecanoyl-CoA) | (S)-3-Hydroxydodecanoyl-CoA <-> Trans-Dodec-2-enoyl-CoA + H2O | cytosol | 4.2.1.74 | WP_058443595.1 or WP_058447844.1 | -
Acyl-CoA dehydrogenase (tetradecanoyl-CoA) | FAD + Tetradecanoyl-CoA (n-C14:0CoA) <-> FADH2 + Trans-Tetradec-2-enoyl-CoA | cytosol | 1.3.99.3 | WP_058444413.1 | -
3-cis-2-trans-enoyl-CoA isomerase | Tetradecenoyl-CoA (n-C14:1CoA) <-> Trans-Tetradec-2-enoyl-CoA | cytosol | 5.3.3.8 | WP_058443595.1 | -
3-hydroxyacyl-CoA dehydratase (3-hydroxytetradecanoyl-CoA) | (S)-3-Hydroxytetradecanoyl-CoA <-> H2O + Trans-Tetradec-2-enoyl-CoA | cytosol | 4.2.1.74 | WP_058443595.1 or WP_058447844.1 | -
Acyl-CoA dehydrogenase (octadecanoyl-CoA) | FAD + Stearoyl-CoA (n-C18:0CoA) <-> FADH2 + Trans-Octadec-2-enoyl-CoA | cytosol | - | WP_058444413.1 | -
3-cis-2-trans-enoyl-CoA isomerase | Octadecenoyl-CoA (n-C18:1CoA) <-> Trans-Octadec-2-enoyl-CoA | cytosol | 5.3.3.8 | WP_058443595.1 | -
3-hydroxyacyl-CoA dehydratase (3-hydroxyoctadecanoyl-CoA) | (S)-3-Hydroxyoctadecanoyl-CoA <-> H2O + Trans-Octadec-2-enoyl-CoA | cytosol | 4.2.1.134 | WP_058443595.1 or WP_058447844.1 | -
3-cis-2-trans-enoyl-CoA isomerase | Hexadecenoyl-CoA (n-C16:1CoA) <-> Trans-Hexadec-2-enoyl-CoA | cytosol | 5.3.3.8 | WP_058443595.1 | -
Acyl-CoA dehydrogenase (hexadecanoyl-CoA) | FAD + Palmitoyl-CoA (n-C16:0CoA) <-> FADH2 + Trans-Hexadec-2-enoyl-CoA | cytosol | 1.3.99.3 | WP_058444413.1 | -
3-hydroxyacyl-CoA dehydratase (3-hydroxyhexadecanoyl-CoA) | (S)-3-Hydroxyhexadecanoyl-CoA <-> H2O + Trans-Hexadec-2-enoyl-CoA | cytosol | 4.2.1.74 | WP_058443595.1 or WP_058447844.1 | -
Acetyl-CoA C-acetyltransferase | 2 Acetyl-CoA <-> Acetoacetyl-CoA + CoA | cytosol | 2.3.1.9 | WP_058446506.1 or WP_058447843.1 or WP_058447948.1 | -
3-hydroxyacyl-CoA dehydrogenase (acetoacetyl-CoA) | Acetoacetyl-CoA + H+ + NADH <-> (S)-3-Hydroxybutanoyl-CoA + NAD+ | cytosol | 1.1.1.35 | WP_058447844.1 | -
3-hydroxyacyl-CoA dehydrogenase (acetoacetyl-CoA) | (S)-3-Hydroxybutanoyl-CoA + NAD+ -> Acetoacetyl-CoA + H+ + NADH | cytosol | 1.1.1.35 | WP_058444382.1 or WP_058447844.1 | -
3-ketoacyl-CoA thiolase | Acetoacetyl-CoA + CoA -> 2 Acetyl-CoA | cytosol | 2.3.1.9 | WP_058444041.1 or WP_058446506.1 | -
Acetyl-CoA C-acyltransferase (butanoyl-CoA) (r) | Acetyl-CoA + Butanoyl-CoA <-> 3-Oxohexanoyl-CoA + CoA | cytosol | 2.3.1.9 | WP_058446506.1 or WP_058447843.1 or WP_058447948.1 | -
3-hydroxyacyl-CoA dehydrogenase (3-oxohexanoyl-CoA) | 3-Oxohexanoyl-CoA + H+ + NADH <-> (S)-3-Hydroxyhexanoyl-CoA + NAD+ | cytosol | 1.1.1.35 | WP_058447844.1 or WP_058447947.1 | -
3-hydroxyacyl-CoA dehydrogenase (3-oxohexanoyl-CoA) | (S)-3-Hydroxyhexanoyl-CoA + NAD+ -> 3-Oxohexanoyl-CoA + H+ + NADH | cytosol | 1.1.1.35 | WP_058444382.1 or WP_058447844.1 | -
Acetyl-CoA C-acyltransferase (hexanoyl-CoA) (r) | Acetyl-CoA + Hexanoyl-CoA (n-C6:0CoA) <-> 3-Oxooctanoyl-CoA + CoA | cytosol | 2.3.1.9 | WP_058446506.1 or WP_058447948.1 | -
3-hydroxyacyl-CoA dehydrogenase (3-oxooctanoyl-CoA) | 3-Oxooctanoyl-CoA + H+ + NADH <-> (S)-3-Hydroxyoctanoyl-CoA + NAD+ | cytosol | 1.1.1.35 | WP_058447844.1 or WP_058447947.1 | -
3-hydroxyacyl-CoA dehydrogenase (3-oxooctanoyl-CoA) | (S)-3-Hydroxyoctanoyl-CoA + NAD+ -> 3-Oxooctanoyl-CoA + H+ + NADH | cytosol | 1.1.1.35 | WP_058444382.1 or WP_058447844.1 | -
Acetyl-CoA C-acyltransferase (octanoyl-CoA) (r) | Acetyl-CoA + Octanoyl-CoA (n-C8:0CoA) <-> 3-Oxodecanoyl-CoA + CoA | cytosol | 2.3.1.9 | WP_058446506.1 or WP_058447948.1 | -
3-hydroxyacyl-CoA dehydrogenase (3-oxodecanoyl-CoA) | 3-Oxodecanoyl-CoA + H+ + NADH <-> (S)-3-Hydroxydecanoyl-CoA + NAD+ | cytosol | 1.1.1.35 | WP_058447844.1 or WP_058447947.1 | -
3-hydroxyacyl-CoA dehydratase (3-hydroxydecanoyl-CoA) | (S)-3-Hydroxydecanoyl-CoA <-> Trans-Dec-2-enoyl-CoA + H2O | cytosol | 4.2.1.74 | WP_058443595.1 or WP_058447844.1 | -
Acyl-CoA dehydrogenase (decanoyl-CoA) | Decanoyl-CoA (n-C10:0CoA) + FAD <-> Trans-Dec-2-enoyl-CoA + FADH2 | cytosol | 1.3.99.3 | WP_058444413.1 | -
3-hydroxyacyl-CoA dehydrogenase (3-oxodecanoyl-CoA) | (S)-3-Hydroxydecanoyl-CoA + NAD+ -> 3-Oxodecanoyl-CoA + H+ + NADH | cytosol | 1.1.1.35 | WP_058444382.1 or WP_058447844.1 | -
Acetyl-CoA C-acyltransferase (dodecanoyl-CoA) (r) | Acetyl-CoA + Dodecanoyl-CoA (n-C12:0CoA) <-> 3-Oxotetradecanoyl-CoA + CoA | cytosol | 2.3.1.9 | WP_058446506.1 or WP_058447948.1 | -
3-hydroxyacyl-CoA dehydrogenase (3-oxotetradecanoyl-CoA) | 3-Oxotetradecanoyl-CoA + H+ + NADH <-> (S)-3-Hydroxytetradecanoyl-CoA + NAD+ | cytosol | 1.1.1.35 | WP_058447844.1 or WP_058447947.1 | -
3-hydroxyacyl-CoA dehydrogenase (3-oxotetradecanoyl-CoA) | (S)-3-Hydroxytetradecanoyl-CoA + NAD+ -> 3-Oxotetradecanoyl-CoA + H+ + NADH | cytosol | 1.1.1.35 | WP_058444382.1 or WP_058447844.1 | -
Acetyl-CoA C-acyltransferase (tetradecanoyl-CoA) (r) | Acetyl-CoA + Tetradecanoyl-CoA (n-C14:0CoA) <-> 3-Oxohexadecanoyl-CoA + CoA | cytosol | 2.3.1.9 | WP_058446506.1 or WP_058447948.1 | -
3-hydroxyacyl-CoA dehydrogenase (3-oxohexadecanoyl-CoA) | 3-Oxohexadecanoyl-CoA + H+ + NADH <-> (S)-3-Hydroxyhexadecanoyl-CoA + NAD+ | cytosol | 1.1.1.35 | WP_058447844.1 or WP_058447947.1 | -
3-hydroxyacyl-CoA dehydrogenase (3-oxohexadecanoyl-CoA) | (S)-3-Hydroxyhexadecanoyl-CoA + NAD+ -> 3-Oxohexadecanoyl-CoA + H+ + NADH | cytosol | 1.1.1.35 | WP_058444382.1 or WP_058447844.1 | -
Acetyl-CoA acyltransferase (hexadecanoyl-CoA), (r) | 3-Oxooctadecanoyl-CoA + CoA <-> Acetyl-CoA + Palmitoyl-CoA (n-C16:0CoA) | cytosol | - | WP_058446506.1 | -
Acetyl-CoA carboxylase | Acetyl-CoA + ATP + Bicarbonate -> ADP + H+ + Malonyl-CoA + Phosphate | cytosol | 6.4.1.2 | WP_058444682.1 and WP_058444848.1 and WP_058444849.1 and WP_058447935.1 | -
Malonyl-CoA-ACP transacylase | Acyl carrier protein + Malonyl-CoA <-> CoA + Malonyl-[acyl-carrier protein] | cytosol | 2.3.1.86 | WP_058443965.1 or (WP_058443965.1 and WP_058443967.1) | -
Fatty acid biosynthesis (n-C12:0) | Acetoacetyl-ACP + 14 H+ + 4 Malonyl-[acyl-carrier protein] + 10 NADPH -> 4 Acyl carrier protein + 4 CO2 + Dodecanoyl-ACP (n-C12:0ACP) + 5 H2O + 10 NADP+ | cytosol | - | WP_058443969.1 and WP_058444010.1 and WP_058446896.1 and WP_064088271.1 | -
Acetyl-CoA ACP transacylase | Acyl carrier protein + Acetyl-CoA <-> Acetyl-ACP + CoA | cytosol | 2.3.1.86 | WP_058443958.1 or WP_058445600.1 or WP_058445831.1 or (WP_058443958.1 and WP_058443967.1) or (WP_058445600.1 and WP_058447280.1) | -
Beta-ketoacyl-ACP synthase | Acetyl-ACP + H+ + Malonyl-[acyl-carrier protein] -> Acyl carrier protein + Acetoacetyl-ACP + CO2 | cytosol | 2.3.1.86 | WP_058443969.1 or WP_058445600.1 or WP_058445831.1 or WP_058447283.1 | -
Fatty acid biosynthesis (n-C14:0) | Acetoacetyl-ACP + 17 H+ + 5 Malonyl-[acyl-carrier protein] + 12 NADPH -> 5 Acyl carrier protein + 5 CO2 + 6 H2O + Myristoyl-ACP (n-C14:0ACP) + 12 NADP+ | cytosol | - | WP_058443969.1 and WP_058444010.1 and WP_058446896.1 and WP_064088271.1 | -
Fatty acid biosynthesis (n-C16:0) | Acetoacetyl-ACP + 20 H+ + 6 Malonyl-[acyl-carrier protein] + 14 NADPH -> 6 Acyl carrier protein + 6 CO2 + 7 H2O + 14 NADP+ + Palmitoyl-ACP (n-C16:0ACP) | cytosol | - | WP_058443969.1 and WP_058444010.1 and WP_058446896.1 and WP_064088271.1 | -
3-hydroxy-myristoyl-ACP synthesis | Dodecanoyl-ACP (n-C12:0ACP) + 2 H+ + Malonyl-[acyl-carrier protein] + NADPH -> (R)-3-Hydroxytetradecanoyl-[acyl-carrier protein] + Acyl carrier protein + CO2 + NADP+ | cytosol | - | WP_058443969.1 and WP_058444010.1 | -
Beta-ketoacyl-ACP synthase (2) | Acetyl-CoA + H+ + Malonyl-[acyl-carrier protein] -> Acetoacetyl-ACP + CO2 + CoA | cytosol | 2.3.1.180 | WP_058443958.1 or WP_058445600.1 or WP_058445831.1 | -
Malonyl-ACP decarboxylase | H+ + Malonyl-[acyl-carrier protein] -> Acetyl-ACP + CO2 | cytosol | 4.1.1.87 | WP_058445600.1 or WP_058445831.1 or WP_058447283.1 | -
Acetyl-CoA C-acyltransferase (decanoyl-CoA) (r) | 3-Oxododecanoyl-CoA + CoA -> Acetyl-CoA + Decanoyl-CoA (n-C10:0CoA) | cytosol | 2.3.1.9 | WP_058446506.1 or WP_058447948.1 | -
3-hydroxyacyl-CoA dehydrogenase (3-oxododecanoyl-CoA) | 3-Oxododecanoyl-CoA + H+ + NADH <-> (S)-3-Hydroxydodecanoyl-CoA + NAD+ | cytosol | 1.1.1.35 | WP_058447844.1 or WP_058447947.1 | -
3-hydroxyacyl-CoA dehydrogenase (3-oxododecanoyl-CoA) | (S)-3-Hydroxydodecanoyl-CoA + NAD+ -> 3-Oxododecanoyl-CoA + H+ + NADH | cytosol | 1.1.1.35 | WP_058444382.1 or WP_058447844.1 | -
3-hydroxyacyl-CoA dehydrogenase (3-oxooctadecanoyl-CoA), peroxisomal | 3-Oxooctadecanoyl-CoA + H+ + NADH <-> (S)-3-Hydroxyoctadecanoyl-CoA + NAD+ | cytosol | 1.1.1.35 | WP_058447844.1 | -
3-hydroxyacyl-CoA dehydrogenase (3-oxooctadecanoyl-CoA) | (S)-3-Hydroxyoctadecanoyl-CoA + NAD+ -> 3-Oxooctadecanoyl-CoA + H+ + NADH | cytosol | 1.1.1.35 | WP_058447844.1 | -

Genes: WP_058446506.1, WP_058447843.1, WP_058447948.1, WP_058444682.1, WP_058444848.1, WP_058444849.1, WP_058447935.1, WP_058443594.1, WP_058444413.1, WP_058443958.1, WP_058445600.1, WP_058445831.1, WP_058443967.1, WP_058447280.1, WP_058443969.1, WP_058444010.1, WP_058446896.1, WP_064088271.1, WP_058443595.1, WP_058447844.1, WP_058444382.1, WP_058447947.1, WP_058447283.1, WP_058444041.1, WP_058443965.1